Phosphotransferase system (PTS) - Edwardsiella anguillarum
KEGG pathway ete02060
Organism: Edwardsiella anguillarum (Prokaryotes > Bacteria > Enterobacteria > Edwardsiella)
Genes are placed on KEGG's reference pathway by orthology. The organism may not use every step.
Class: Environmental Information Processing > Membrane transport

Interactions and regulation (reference wiring, genes placed by orthology):
* Key: -> activation, -| inhibition, => induced expression, =| repressed expression, --- binding, -+- dissociation, ..> indirect effect, -/- lost interaction, ... state change.
* ptsI -> hpr (phosphorylation)
* hpr -> the complex of crr + ptsG; nagE; the complex of malX + crr; crr; mtlA; the complex of manZ + manY + manX; the complex of agaV + agaE + agaW + agaF; agaF; the complex of ulaA/ETEE_1262 [ulaA] + ulaC + ulaB (phosphorylation)
* The complex of crr + ptsG is linked to D-Glucose 6-phosphate (relation type not given)
* The complex of manZ + manY + manX is linked to D-Mannose 6-phosphate (relation type not given)
* nagE is linked to N-Acetyl-D-glucosamine 6-phosphate (relation type not given)
* The complex of malX + crr is linked to Maltose 6'-phosphate/D-Glucose 6-phosphate (relation type not given)
* crr is linked to Arbutin 6-phosphate/Salicin 6-phosphate/6-Phospho-beta-D-glucosyl-(1,4)-D-glucose (relation type not given)
* agaF is linked to D-Galactosamine 6-phosphate (relation type not given)
* The complex of agaV + agaE + agaW + agaF is linked to N-Acetyl-D-galactosamine 6-phosphate (relation type not given)
* crr is linked to N-Acetylmuramic acid 6-phosphate (relation type not given)
* crr is linked to alpha,alpha'-Trehalose 6-phosphate (relation type not given)
* mtlA is linked to D-Mannitol 1-phosphate (relation type not given)
* The complex of ulaA/ETEE_1262 [ulaA] + ulaC + ulaB is linked to L-Ascorbate 6-phosphate (relation type not given)
* ptsI -> fruB/hpr (phosphorylation)
* fruB/hpr -> fruA (phosphorylation)
* D-Glucose is linked to the complex of crr + ptsG (relation type not given)
* D-Mannose is linked to the complex of manZ + manY + manX (relation type not given)
* fruK is linked to beta-D-Fructose 1,6-bisphosphate (relation type not given)
* N-Acetyl-D-glucosamine is linked to nagE (relation type not given)
* Maltose/D-Glucose is linked to the complex of malX + crr (relation type not given)
* ptsP -> ptsO (phosphorylation)
* ptsO -> ptsN (phosphorylation)
* Arbutin/Salicin/Cellobiose is linked to crr (relation type not given)
* N-Acetyl-D-galactosamine is linked to the complex of agaV + agaE + agaW + agaF (relation type not given)
* D-Galactosamine is linked to agaF (relation type not given)
* Nitrogen is linked to ptsN (relation type not given)
* alpha,alpha-Trehalose is linked to crr (relation type not given)
* N-Acetylmuramate is linked to crr (relation type not given)
* Mannitol is linked to mtlA (relation type not given)
* Ascorbate is linked to the complex of ulaA/ETEE_1262 [ulaA] + ulaC + ulaB (relation type not given)

Genes:
* ptsI (ETEE_3081): Phosphoenolpyruvate-protein phosphotransferase of PTS system [K08483; EC 2.7.3.9]
* hpr (ETEE_3082): PTS system phosphohistidinoprotein-hexose phosphotransferase Hpr [K02784]
* crr (ETEE_3080): PTS system, glucose-specific IIA component [K02777; EC 2.7.1.-]
* ptsG (ETEE_0080): PTS system, glucose-specific IIB component / PTS system, glucose-specific IIC component [K02779; EC 2.7.1.199]
* nagE (ETEE_0715): PTS system, N-acetylglucosamine-specific IIA component / PTS system, N-acetylglucosamine-specific IIB component / PTS system, N-acetylglucosamine-specific IIC component [K02804; EC 2.7.1.193]
* malX (ETEE_0989): PTS system, maltose and glucose-specific IIC component [K02791; EC 2.7.1.199, 2.7.1.208]
* mtlA (ETEE_1793): PTS system, mannitol-specific IIC component / PTS system, mannitol-specific IIB component / PTS system, mannitol-specific IIA component [K02800; EC 2.7.1.197]
* manX (ETEE_3567): PTS system, mannose-specific IIA component / PTS system, mannose-specific IIB component [K02794; EC 2.7.1.191]
* manY (ETEE_3566): PTS system, mannose-specific IIC component [K02795]
* manZ (ETEE_3564): PTS system, mannose-specific IID component [K02796]
* agaF (ETEE_0623): PTS system, N-acetylgalactosamine- and galactosamine-specific IIA component [K02744; EC 2.7.1.-]
* agaV (ETEE_0626): PTS system, N-acetylgalactosamine-specific IIB component [K02745; EC 2.7.1.-]
* agaV (ETEE_2445): PTS system, N-acetylgalactosamine-specific IIB component [K02745; EC 2.7.1.-]
* agaW (ETEE_0625): PTS system, N-acetylgalactosamine-specific IIC component [K02746]
* agaW (ETEE_2446): PTS system, N-acetylgalactosamine-specific IIC component [K02746]
* agaE (ETEE_0624): PTS system, N-acetylgalactosamine-specific IID component [K02747]
* agaE (ETEE_2447): PTS system, N-acetylgalactosamine-specific IID component [K02747]
* ulaC (ETEE_1522): Ascorbate-specific PTS system, EIIA component [K02821; EC 2.7.1.194]
* ulaC (ETEE_1260): PTS system, IIA component [K02821; EC 2.7.1.194]
* ulaB (ETEE_1521): Ascorbate-specific PTS system, EIIB component [K02822; EC 2.7.1.194]
* ulaB (ETEE_1261): Putative sugar phosphotransferase component II B [K02822; EC 2.7.1.194]
* ulaA (ETEE_1520): Ascorbate-specific PTS system, EIIC component [K03475]
* ETEE_1262: Putative integral membrane protein [K03475]
* fruB (ETEE_0323): Fructose-specific phosphocarrier protein HPr / PTS system, fructose-specific IIA component [K11183; EC 2.7.1.202]
* fruA (ETEE_0321): PTS system, fructose-specific IIB component / PTS system, fructose-specific IIC component [K02770; EC 2.7.1.202]
* fruK (ETEE_0322): 1-phosphofructokinase [K00882; EC 2.7.1.56]
* ptsP (ETEE_1104): phosphoenolpyruvate-protein phosphotransferase [K08484; EC 2.7.3.9]
* ptsO (ETEE_2253): Phosphocarrier protein, nitrogen regulation associated [K08485]
* ptsN (ETEE_2255): PTS system nitrogen-specific IIA component, PtsN [K02806; EC 2.7.1.-]
